# Acylcarnitine 2-Hydroxy-4-octenoylcarnitine (SMP0123376, PW124832)

Organism: Homo sapiens
Category: Metabolic

## Summary
2-Hydroxy-4-octenoylcarnitine is an acylcarnitine. The general role of acylcarnitines is to transport acyl-groups, organic acids and fatty acids, from the cytoplasm into the mitochondria so that they can be broken down to produce energy. As part of this process, 2-hydroxy-4-octenoic acid is first transported into the cell via the long-chain fatty acid transport protein 1 (FATP1). Once inside the cell it undergoes a reaction to form an acyl-CoA derivative called 2-hydroxy-4-octenoyl-CoA. This reaction is facilitated by the long-chain fatty-acid CoA ligase 1 protein, which adds a CoA moiety to appropriate acyl groups. Many acyl-CoA groups will then further react with other zwitterionic compounds such as carnitine (to form acylcarnitines) and amino acids (to form acyl amides). The carnitine needed to form acylcarnitines inside the cell is transported into the cell by the organic cation/carnitine transporter 2. In forming an acylcarnitine derivative, 2-hydroxy-4-octenoyl-CoA reacts with L-carnitine to form 2-hydroxy-4-octenoylcarnitine. This reaction is catalyzed by carnitine O-palmitoyltransferase. This enzyme resides in the mitochondrial outer membrane. While this reaction takes place, the 2-hydroxy-4-octenoylcarnitine is moved into the mitochondrial intermembrane space. Following the reaction, the newly synthesized acylcarnitine is transported into the mitochondrial matrix by a mitochondrial carnitine/acylcarnitine carrier protein found in the mitochondrial inner membrane. Once in the matrix, 2-hydroxy-4-octenoylcarnitine can react with the carnitine O-palmitoyltransferase 2 enzyme found in the mitochondrial inner membrane to once again form 2-hydroxy-4-octenoyl-CoA and L-carnitine. 2-Hydroxy-4-octenoyl-CoA then enters into the mitochondrial beta-oxidation pathway to form aceytl-CoA. Acetyl-CoA can go on to enter the TCA cycle, or it can react with L-carnitine to form L-acetylcarnitine in a reaction catalyzed by Carnitine O-acetyltransferase. This reaction can occur in both directions, and L-acetylcarnitine and CoA can react to form acetyl-CoA and L-carnitine in certain circumstances. Finally, acetyl-CoA in the cytosol can be catalyzed by acetyl-CoA carboxylase 1 to form malonyl-CoA, which inhibits the action of carnitine O-palmitoyltransferase 1, thereby preventing 2-hydroxy-4-octenoylcarnitine from forming and thereby preventing it from being transported into the mitochondria.

## Reactions among these elements
1. Malonyl-CoA => Acetyl-CoA + Carbon dioxide; catalysed by Malonyl-CoA decarboxylase, mitochondrial (MLYCD)
2. Acetyl-CoA + L-Carnitine <=> L-Acetylcarnitine + Coenzyme A; catalysed by Carnitine O-acetyltransferase (CRAT)
3. L-Acetylcarnitine + L-Carnitine => Acetyl-CoA + Coenzyme A; catalysed by Carnitine O-acetyltransferase (CRAT)
4. Acetyl-CoA => Malonyl-CoA; catalysed by Acetyl-CoA carboxylase 1 (ACACA)

## Proteins
Carnitine O-palmitoyltransferase 1, liver isoform (CPT1A, P50416); Long-chain fatty acid transport protein 1 (SLC27A1, Q6PCB7); Mitochondrial carnitine/acylcarnitine carrier protein (SLC25A20, O43772); Long-chain-fatty-acid--CoA ligase 1 (ACSL1, P33121); Acetyl-CoA carboxylase 1 (ACACA, Q13085); Malonyl-CoA decarboxylase, mitochondrial (MLYCD, O95822); Carnitine O-palmitoyltransferase 2, mitochondrial (CPT2, P23786); Carnitine O-acetyltransferase (CRAT, P43155); Transporter

## Genes in the diagram
SLC22A5

## Compounds and other labels in the diagram
Acetyl-CoA; Adenosine monophosphate; Adenosine triphosphate; Biotin; Carbon dioxide; Coenzyme A; Fatty Acids; L-Acetylcarnitine; L-Carnitine; Magnesium; Malonyl-CoA; Manganese; Pyrophosphate

## References
PMID 1607358, PMID 8584017, PMID 14702039, PMID 12189492, PMID 7892212